Purine nucleoside salvage in Nocardia nova

Class: Purine metabolism. Proteins placed by automatic annotation (unreviewed entries).

Member: purine-nucleoside phosphorylase (EC 2.4.2.1). Genes: C5F51_23780 (A0A2S6A152)
  a purine 2'-deoxy-D-ribonucleoside + phosphate = a purine nucleobase + 2-deoxy-alpha-D-ribose 1-phosphate [RHEA:36431]
